Non-phosphorylated Entner-Doudoroff pathway in Zhongshania aliphaticivorans SM-2

Genome GCF_001586255.1 (Gammaproteobacteria); 4 of 11 orthologous groups present.

- Gld, Glucose 1-dehydrogenase (COG2303; EC 1.1.5.9): AZF00_RS03820 (WP_008246034.1, 534 aa), AZF00_RS10935 (WP_008249466.1, 533 aa), AZF00_RS16020 (WP_008252113.1, 540 aa), AZF00_RS18410 (WP_062384659.1, 547 aa)
  a quinone + D-glucose = D-glucono-1,5-lactone + a quinol
- Gnl, Gluconolactonase (COG3386; EC 3.1.1.17): AZF00_RS15850 (WP_008252036.1, 370 aa)
  D-glucono-1,5-lactone + H2O = D-gluconate + H(+)
- CutA, Glyceraldehyde dehydrogenase large chain (COG1529; EC 1.2.99.8): AZF00_RS04390 (WP_008246231.1, 737 aa), AZF00_RS10385 (WP_008249714.1, 720 aa), AZF00_RS15320 (WP_008251838.1, 761 aa)
  D-glyceraldehyde + A + H2O = (R)-glycerate + AH2 + H(+)
- CutC, Glyceraldehyde dehydrogenase small chain (COG2080; EC 1.2.99.8): AZF00_RS04395 (WP_008246233.1, 152 aa), AZF00_RS10390 (WP_008249713.1, 168 aa), AZF00_RS15315 (WP_008251837.1, 177 aa)
  D-glyceraldehyde + A + H2O = (R)-glycerate + AH2 + H(+)
Not found in this genome: Gdh (COG1063), GntK (COG3265), GntF (COG1070), Gad (COG4948), CutB (COG1319), GckA (COG2379), GarK (COG1929)
